External stimuli response > light > red/far red light > PHY-A translocation regulator (FHY1/FHL)
Glycine max, MapMan bin assignment (PLAZA 5.0)

Identifier: 26.1.1.2
Parent bin: External stimuli response > light > red/far red light

Genes assigned to this bin (2):
- LOC100500150 (uncharacterized LOC100500150)
- LOC100795918 (protein FAR-RED ELONGATED HYPOCOTYL 1)
